Clusters of the STRING functional association network
Organism: Acinetobacter calcoaceticus
Each line gives the genes, then the name.

AQZ80140.1, lnt, AQZ80456.1, AQZ80457.1, AQZ83679.1, BUM88_03470, AQZ81444.1, AQZ81772.1, AQZ81773.1, AQZ81774.1, AQZ82050.1, AQZ82051.1, AQZ82052.1, AQZ83809.1, AQZ82158.1, AQZ82159.1, AQZ83819.1, AQZ82160.1, AQZ82163.1, AQZ82164.1, AQZ82165.1, AQZ82166.1, AQZ82444.1, AQZ83614.1, AQZ83621.1 -> Mixed, incl. Sulfur relay system, and Sulphur transport
lnt, AQZ80456.1, AQZ80457.1, AQZ83679.1, AQZ82158.1, AQZ82159.1, AQZ83819.1, AQZ82160.1, AQZ82163.1, AQZ82164.1, AQZ82165.1, AQZ82166.1, AQZ82444.1 -> Mixed, incl. tRNA wobble position uridine thiolation, and DsrEFH-like
AQZ82158.1, AQZ82159.1, AQZ83819.1, AQZ82160.1, AQZ82163.1, AQZ82164.1, AQZ82165.1, AQZ82166.1 -> Mixed, incl. DsrEFH-like, and Isochorismatase-like
lnt, AQZ80456.1, AQZ80457.1, AQZ83679.1, AQZ82444.1 -> TusA-like domain, and GTP metabolic process
AQZ81444.1, AQZ81772.1, AQZ81773.1, AQZ81774.1, AQZ82050.1, AQZ82051.1, AQZ82052.1, AQZ83809.1 -> Mixed, incl. Sulphur transport, and Sulfur dioxygenase activity
AQZ82769.1, pdxJ, AQZ82771.1, AQZ83863.1, era, AQZ82772.1, AQZ82773.1, AQZ82774.1, lepA, AQZ82777.1, AQZ82778.1, pdxH -> Mixed, incl. Pyridoxine biosynthesis, and Small GTP-binding protein domain
AQZ80512.1, AQZ80513.1, AQZ80514.1, AQZ80515.1, AQZ80516.1, AQZ80518.1, AQZ80519.1, AQZ80520.1, AQZ80521.1, AQZ80522.1, AQZ80523.1, AQZ80524.1 -> Mostly uncharacterized, incl. Gluconokinase activity, and UvrD-like helicase C-terminal domain
AQZ80512.1, AQZ80513.1, AQZ80516.1, AQZ80518.1, AQZ80519.1 -> Mixed, incl. Gluconokinase activity, and Valyl-tRNA synthetase, tRNA-binding arm superfamily
AQZ82769.1, AQZ82771.1, AQZ83863.1, era, AQZ82772.1, AQZ82774.1, lepA -> Mixed, incl. Small GTP-binding protein domain, and mRNA processing
AQZ80520.1, AQZ80521.1, AQZ80522.1, AQZ80523.1, AQZ80524.1 -> Mixed, incl. UvrD-like helicase C-terminal domain, and Nucleotide-binding alpha-beta plait domain superfamily
AQZ80199.1, AQZ80223.1, dadA, AQZ80225.1, AQZ80226.1, AQZ80227.1, AQZ83659.1, AQZ83734.1, AQZ81175.1, AQZ81176.1, AQZ81177.1, AQZ81178.1, AQZ81179.1, lrp_5, asnC_1, AQZ82131.1, AQZ82132.1, kynU, AQZ82134.1, AQZ82157.1, AQZ82220.1, AQZ82340.1, AQZ82515.1, AQZ82591.1, AQZ82592.1, lrp_1, AQZ82649.1, AQZ82710.1, AQZ82711.1, AQZ82712.1, AQZ83184.1, AQZ83185.1, AQZ83186.1, AQZ83464.1, AQZ83465.1, AQZ83562.1, AQZ83563.1, AQZ83564.1, AQZ83565.1, AQZ83566.1, AQZ83567.1, AQZ83569.1 -> Mixed, incl. AsnC-type HTH domain, and Aromatic amino acid family catabolic process
AQZ83734.1, AQZ81175.1, AQZ81176.1, AQZ81177.1, AQZ81178.1, AQZ81179.1, lrp_5, asnC_1, AQZ82131.1, AQZ82132.1, kynU, AQZ82134.1, AQZ82220.1, AQZ82515.1, AQZ82591.1, AQZ82592.1, lrp_1, AQZ82710.1, AQZ82711.1, AQZ82712.1, AQZ83464.1, AQZ83465.1 -> Mixed, incl. AsnC-type HTH domain, and Pyruvate decarboxylase activity
AQZ83734.1, lrp_5, asnC_1, AQZ82134.1, AQZ82220.1, AQZ82591.1, AQZ82592.1, lrp_1, AQZ82710.1, AQZ82711.1, AQZ82712.1, AQZ83464.1, AQZ83465.1 -> AsnC-type HTH domain, and Pyruvate decarboxylase activity
AQZ83734.1, lrp_5, asnC_1, AQZ82134.1, AQZ82220.1, AQZ83464.1, AQZ83465.1 -> AsnC-type HTH domain
AQZ81175.1, AQZ81176.1, AQZ81177.1, AQZ81178.1, AQZ81179.1 -> Mixed, incl. Methyltransferase type 11, and Haloacid dehalogenase-like hydrolase
AQZ80199.1, AQZ80223.1, dadA, AQZ80225.1, AQZ80226.1, AQZ80227.1, AQZ83659.1, AQZ82157.1, AQZ82340.1, AQZ82649.1, AQZ83184.1, AQZ83185.1, AQZ83186.1, AQZ83562.1, AQZ83563.1, AQZ83564.1, AQZ83565.1, AQZ83566.1, AQZ83567.1, AQZ83569.1 -> Mixed, incl. Alanine metabolic process, and L-phenylalanine metabolic process
AQZ80199.1, AQZ80223.1, dadA, AQZ80225.1, AQZ80226.1, AQZ80227.1, AQZ83659.1, AQZ82157.1, AQZ82340.1, AQZ83565.1, AQZ83566.1, AQZ83567.1, AQZ83569.1 -> Alanine metabolic process, and L-phenylalanine metabolic process
AQZ80199.1, dadA, AQZ82157.1, AQZ83565.1, AQZ83566.1, AQZ83567.1, AQZ83569.1 -> L-phenylalanine metabolic process, and D-alanine catabolic process
AQZ80223.1, AQZ80225.1, AQZ80226.1, AQZ80227.1, AQZ83659.1, AQZ82340.1 -> Mixed, incl. Alanine racemase, and RutC family, YoaB-like
ssuB, AQZ80150.1, ssuD, AQZ80152.1, AQZ80153.1, AQZ80472.1, AQZ80473.1, AQZ81308.1, AQZ81309.1, AQZ81472.1, AQZ81473.1, AQZ81476.1, tauB, AQZ81478.1, AQZ81479.1, AQZ81519.1, AQZ81520.1, AQZ81521.1, AQZ81779.1, AQZ81780.1, AQZ81781.1, AQZ81782.1, AQZ81783.1, AQZ81784.1, AQZ81785.1, AQZ81786.1, AQZ81865.1, AQZ81875.1, AQZ81880.1, AQZ81881.1, AQZ81882.1, AQZ81883.1, AQZ81884.1, AQZ81891.1, AQZ81903.1, AQZ82315.1, AQZ82316.1, AQZ82373.1, AQZ82987.1, AQZ83008.1, AQZ83055.1, AQZ83462.1, AQZ83463.1 -> Sulfur metabolism, and Acyl-CoA dehydrogenase, C-terminal domain
ssuB, AQZ80150.1, ssuD, AQZ80152.1, AQZ80153.1, AQZ80472.1, AQZ80473.1, AQZ81308.1, AQZ81309.1, AQZ81472.1, AQZ81473.1, AQZ81476.1, tauB, AQZ81478.1, AQZ81479.1, AQZ81519.1, AQZ81520.1, AQZ81521.1, AQZ81865.1, AQZ81875.1, AQZ81880.1, AQZ81881.1, AQZ81882.1, AQZ81883.1, AQZ81884.1, AQZ81891.1, AQZ82315.1, AQZ82316.1, AQZ82373.1, AQZ82987.1, AQZ83008.1, AQZ83055.1, AQZ83462.1, AQZ83463.1 -> Sulfur metabolism, and Acyl-CoA dehydrogenase, C-terminal domain
ssuB, AQZ80150.1, ssuD, AQZ80152.1, AQZ80153.1, AQZ81308.1, AQZ81309.1, AQZ81476.1, tauB, AQZ81478.1, AQZ81479.1, AQZ81865.1, AQZ81875.1, AQZ81880.1, AQZ81881.1, AQZ81882.1, AQZ81883.1, AQZ81884.1, AQZ81891.1, AQZ82315.1, AQZ82316.1, AQZ82373.1, AQZ82987.1, AQZ83008.1, AQZ83055.1, AQZ83462.1, AQZ83463.1 -> Sulfur metabolism
ssuB, AQZ80150.1, ssuD, AQZ80152.1, AQZ80153.1, AQZ81308.1, AQZ81309.1, AQZ81476.1, tauB, AQZ81478.1, AQZ81479.1, AQZ81880.1, AQZ81881.1, AQZ81882.1, AQZ81883.1, AQZ82315.1, AQZ82316.1, AQZ82373.1 -> Sulfur metabolism
ssuB, AQZ80150.1, ssuD, AQZ80152.1, AQZ80153.1, AQZ81880.1, AQZ81881.1, AQZ81882.1, AQZ81883.1, AQZ82315.1, AQZ82316.1 -> Sulfur metabolism
AQZ81880.1, AQZ81881.1, AQZ81882.1, AQZ81883.1, AQZ82315.1, AQZ82316.1 -> Mixed, incl. SsuA/THI5-like, and Alkanesulfonate transmembrane transporter activity
ssuB, AQZ80150.1, ssuD, AQZ80152.1, AQZ80153.1 -> Aliphatic sulfonates-binding protein, and Alkanesulfonate transport
AQZ81476.1, tauB, AQZ81478.1, AQZ81479.1, AQZ82373.1 -> TauD/TfdA-like domain, and Cellular response to sulfur starvation
AQZ81875.1, AQZ81884.1, AQZ82987.1, AQZ83008.1, AQZ83055.1 -> Sulfate assimilation, and Alkanesulfonate monooxygenase activity
AQZ80472.1, AQZ80473.1, AQZ81472.1, AQZ81473.1, AQZ81519.1, AQZ81520.1, AQZ81521.1 -> Acyl-CoA dehydrogenase, C-terminal domain, and Nitrilotriacetate monooxygenase component A/pristinamycin IIA synthase subunit A
AQZ81779.1, AQZ81780.1, AQZ81781.1, AQZ81782.1, AQZ81783.1, AQZ81784.1, AQZ81785.1, AQZ81786.1 -> Mixed, incl. UbiC transcription regulator-associated, and FAD-dependent oxidoreductase SdhA/FrdA/AprA
AQZ80983.1, AQZ80986.1, cysD, cysN, AQZ81515.1, metN, AQZ81517.1, AQZ81518.1, AQZ82351.1, AQZ82352.1, metN-2, metI, AQZ82356.1, AQZ82780.1, tmk, mltG, AQZ82783.1, AQZ82784.1, AQZ82785.1, AQZ82786.1, AQZ82787.1, cysA_1, AQZ82862.1, AQZ83343.1 -> Mixed, incl. Sulfur compound transmembrane transporter activity, and NlpA lipoprotein
cysD, cysN, AQZ82780.1, tmk, mltG, AQZ82783.1, AQZ82784.1, AQZ82785.1, AQZ82786.1, AQZ82787.1, cysA_1, AQZ83343.1 -> Mixed, incl. Sulfate transport, and Sulfate adenylyltransferase activity
cysD, cysN, AQZ82786.1, AQZ82787.1, cysA_1, AQZ83343.1 -> ABC-type sulfate transporter activity, and Sulfate adenylyltransferase activity
AQZ83877.1, ftsH, rlmE, AQZ82891.1, AQZ82892.1 -> Mixed, incl. RNA capping, and rRNA (uridine) methyltransferase activity
AQZ82780.1, tmk, mltG, AQZ82783.1, AQZ82785.1 -> Mixed, incl. Aminotransferase class IV, and dTTP biosynthetic process
AQZ81515.1, metN, AQZ81517.1, AQZ81518.1, AQZ82352.1, metN-2, metI -> Methionine transmembrane transporter activity, and NlpA lipoprotein
AQZ83729.1, AQZ83730.1, AQZ81037.1, AQZ81038.1, AQZ81039.1, AQZ81431.1, AQZ81432.1, AQZ81433.1, AQZ81434.1, AQZ81435.1, AQZ81436.1, AQZ81523.1, AQZ81524.1, AQZ81525.1, artP, AQZ81690.1, AQZ81691.1, AQZ81692.1, AQZ81693.1, AQZ81694.1, AQZ81695.1, AQZ81696.1, AQZ81863.1, AQZ81864.1, AQZ81866.1, AQZ81867.1, AQZ81868.1, AQZ81869.1, AQZ81870.1, AQZ81888.1, AQZ82484.1, AQZ82485.1, AQZ82486.1, AQZ82487.1 -> Mixed, incl. Peptide transport, and Amino acid ABC transporter, permease protein, 3-TM domain
AQZ83729.1, AQZ83730.1, AQZ81037.1, AQZ81038.1, AQZ81690.1, AQZ81691.1, AQZ81692.1, AQZ81693.1, AQZ81694.1, AQZ81695.1, AQZ81696.1, AQZ81863.1, AQZ81864.1, AQZ81866.1, AQZ81867.1, AQZ81868.1, AQZ81869.1, AQZ81870.1, AQZ81888.1 -> Peptide transport, and Solute-binding protein family 5
AQZ83729.1, AQZ83730.1, AQZ81037.1, AQZ81038.1, AQZ81690.1, AQZ81691.1, AQZ81693.1, AQZ81694.1, AQZ81695.1, AQZ81866.1, AQZ81867.1, AQZ81868.1, AQZ81869.1, AQZ81888.1 -> Peptide transport, and Solute-binding protein family 5
AQZ81693.1, AQZ81694.1, AQZ81695.1, AQZ81866.1, AQZ81867.1, AQZ81868.1, AQZ81869.1, AQZ81888.1 -> Oligopeptide transport, and Oligopeptide/dipeptide ABC transporter, C-terminal
